Proline biosynthesis in Occultella kanbiaonis HY044

Genome GCF_009708215.1 (Actinomycetota); 3 of 4 orthologous groups present.

- ProB, Glutamate 5-kinase (COG0263; EC 2.7.2.11): GKS42_RS16425 (WP_154794806.1, 383 aa)
  L-glutamate + ATP = L-glutamyl 5-phosphate + ADP
- ProA, Gamma-glutamyl phosphate reductase (COG0014; EC 1.2.1.41): GKS42_RS16385 (WP_154794798.1, 448 aa)
  L-glutamate 5-semialdehyde + phosphate + NADP(+) = L-glutamyl 5-phosphate + NADPH + H(+)
- ProC, Pyrroline-5-carboxylate reductase (COG0345; EC 1.5.1.2): GKS42_RS04890 (WP_232847931.1, 277 aa)
  (1) L-proline + NAD(+) = (S)-1-pyrroline-5-carboxylate + NADH + 2 H(+). (2) L-proline + NADP(+) = (S)-1-pyrroline-5-carboxylate + NADPH + 2 H(+)
Not found in this genome: OCDMu (COG2423)
